Non-homologous end-joining - Equus caballus (horse)
KEGG pathway ecb03450
Organism: Equus caballus (horse) (Eukaryotes > Animals > Mammals > Perissodactyla)
The steps and any description are KEGG's general ones. This genome's genes are matched to them by orthology.
Class: Genetic Information Processing > Replication and repair

Nonhomologous end joining (NHEJ) eliminates DNA double-strand breaks (DSBs) by direct ligation. NHEJ involves binding of the KU heterodimer to double-stranded DNA ends, recruitment of DNA-PKcs (MRX complex in yeast), processing of ends, and recruitment of the DNA ligase IV (LIG4)-XRCC4 complex, which brings about ligation. A recent study shows that bacteria accomplish NHEJ using just two proteins (Ku and DNA ligase), whereas eukaryotes require many factors. NHEJ repairs DSBs at all stages of the cell cycle, bringing about the ligation of two DNA DSBs without the need for sequence homology, and so is error-prone.

## Genes
- DNTT (100061113): DNA nucleotidylexotransferase isoform X2 [K00977; EC 2.7.7.31]
- POLL (100070125): DNA polymerase lambda isoform X1 [K03512; EC 2.7.7.7, 4.2.99.-]
- POLM (100051774): DNA-directed DNA/RNA polymerase mu isoform X2 [K03513; EC 2.7.7.7]
- FEN1 (100059838): flap endonuclease 1 [K04799; EC 3.1.-.-]
- PRKDC (791233): DNA-dependent protein kinase catalytic subunit [K06642; EC 2.7.11.1]
- LIG4 (100051479): DNA ligase 4 [K10777; EC 6.5.1.1]
- MRE11 (100060936): double-strand break repair protein MRE11 isoform X2 [K10865]
- RAD50 (100063198): DNA repair protein RAD50 [K10866; EC 3.6.-.-]
- XRCC6 (100070684): X-ray repair cross-complementing protein 6 isoform X1 [K10884]
- XRCC5 (100055031): X-ray repair cross-complementing protein 5 isoform X1 [K10885]
- XRCC4 (100065302): DNA repair protein XRCC4 [K10886]
- DCLRE1C (100056337): protein artemis isoform X1 [K10887; EC 3.1.-.-]
- NHEJ1 (100056056): non-homologous end-joining factor 1 isoform X1 [K10980]
